# Tyrosine metabolism - Vibrio pomeroyi YSX02
KEGG pathway vpx00350
Organism: Vibrio pomeroyi YSX02
Derived from the reference map by orthology, which does not show that the pathway is active here.
Only part of this genome's gene assignments is listed here.
Class: Metabolism > Amino acid metabolism

Reactions:
L-Tyrosine <=> 3-(4-Hydroxyphenyl)pyruvate. L-Tyrosine + 2-Oxoglutarate <=> 3-(4-Hydroxyphenyl)pyruvate + L-Glutamate (R00734, EC 2.6.1.9). Catalysed by histidinol-phosphate aminotransferase: hisC (L0992_05680), hisC (L0992_10200).
4-Maleylacetoacetate <=> 4-Fumarylacetoacetate (R03181, EC 5.2.1.2). Catalysed by maleylacetoacetate isomerase: maiA (L0992_21260).
3,4-Dihydroxyphenylethyleneglycol <=> 3,4-Dihydroxymandelaldehyde. 3,4-Dihydroxyphenylethyleneglycol + NAD+ <=> 3,4-Dihydroxymandelaldehyde + NADH + H+ (R04880, EC 1.1.1.1). Catalysed by acetaldehyde dehydrogenase / alcohol dehydrogenase: adhE (L0992_11160).
